Regulon: Vradi03g03410 targets
Species: Vigna radiata
Database: PlantRegMap
Method: promoter scan with the factor's binding motif, no further support

Genes with the motif in their promoter (729):
Vradi06g11780, Vradi08g15010, Vradi08g07730, Vradi0368s00090, Vradi07g28890, Vradi07g15140, Vradi0070s00300, Vradi07g24120, Vradi0023s00630, Vradi06g11120, Vradi0051s00580, Vradi05g13370, Vradi02g10810, Vradi0264s00110, Vradi09g09920, Vradi09g08310, Vradi07g10000, Vradi11g13000, Vradi08g09230, Vradi08g20610, Vradi07g27200, Vradi07g02140, Vradi07g14770, Vradi09g07650, Vradi0122s00020,
Vradi0158s00050, Vradi01g09050, Vradi08g14620, Vradi04g08450, Vradi09g07610, Vradi07g31000, Vradi10g06020, Vradi06g16540, Vradi0154s00120, Vradi06g15980, Vradi08g13260, Vradi08g05270, Vradi07g20800, Vradi06g14480, Vradi06g01950, Vradi1859s00010, Vradi05g09400, Vradi0134s00390, Vradi05g22370, Vradi06g16420, Vradi08g22750, Vradi02g00650, Vradi11g06420, Vradi08g16050, Vradi01g12900,
Vradi09g06810, Vradi04g02180, Vradi04g03870, Vradi07g29880, Vradi07g17780, Vradi02g11190, Vradi07g21690, Vradi02g00220, Vradi06g03180, Vradi11g04840, Vradi01g03640, Vradi04g08840, Vradi01g01010, Vradi07g29310, Vradi06g14290, Vradi05g05720, Vradi0158s00220, Vradi07g19320, Vradi08g01500, Vradi04g09590, Vradi03g02050, Vradi06g10880, Vradi02g02310, Vradi07g28200, Vradi02g03470,
Vradi03g00230, Vradi10g10210, Vradi03g02830, Vradi0131s00020, Vradi04g03890, Vradi0167s00020, Vradi0048s00160, Vradi02g02750, Vradi05g14290, Vradi07g28900, Vradi09g01560, Vradi02g05990, Vradi03g01060, Vradi04g09230, Vradi0007s00500, Vradi02g06270, Vradi02g08470, Vradi08g13880, Vradi02g08990, Vradi07g12400, Vradi0394s00080, Vradi01g09280, Vradi04g01490, Vradi01g13850, Vradi05g07740,
Vradi0048s00820, Vradi02g13410, Vradi06g07190, Vradi04g06310, Vradi08g20640, Vradi02g14190, Vradi10g04060, Vradi0179s00340, Vradi05g13620, Vradi10g05880, Vradi02g11540, Vradi06g01070, Vradi0399s00070, Vradi01g09980, Vradi01g00310, Vradi09g08440, Vradi07g17190, Vradi10g09690, Vradi0267s00090, Vradi10g03020, Vradi01g08900, Vradi11g05940, Vradi05g08690, Vradi06g15410, Vradi0252s00040,
Vradi02g12370, Vradi02g04900, Vradi07g26920, Vradi08g21810, Vradi10g11270, Vradi11g13020, Vradi0246s00320, Vradi06g09230, Vradi04g08870, Vradi01g13520, Vradi11g12940, Vradi02g03040, Vradi05g04580, Vradi06g01900, Vradi10g11150, Vradi07g21490, Vradi04g08540, Vradi07g25250, Vradi03g01380, Vradi03g03530, Vradi0309s00040, Vradi06g09260, Vradi06g01140, Vradi10g04480, Vradi07g15460,
Vradi08g16570, Vradi03g08180, Vradi04g01770, Vradi0153s00380, Vradi0051s00420, Vradi04g09010, Vradi05g05070, Vradi05g23040, Vradi08g19560, Vradi04g07740, Vradi02g03250, Vradi07g16100, Vradi04g11080, Vradi08g07720, Vradi0160s00210, Vradi07g26270, Vradi01g10390, Vradi08g16730, Vradi0023s01010, Vradi0233s00060, Vradi01g01820, Vradi02g05090, Vradi05g11010, Vradi11g06260, Vradi10g01920,
Vradi10g05420, Vradi0073s00340, Vradi06g04590, Vradi0373s00080, Vradi08g10020, Vradi05g02460, Vradi05g08170, Vradi02g04040, Vradi02g07270, Vradi02g06070, Vradi0007s01180, Vradi0292s00150, Vradi06g02430, Vradi0282s00140, Vradi06g11200, Vradi08g15960, Vradi05g20790, Vradi07g23490, Vradi08g04970, Vradi11g04700, Vradi04g07690, Vradi07g04870, Vradi02g10730, Vradi08g19230, Vradi04g08970,
Vradi08g05160, Vradi01g10840, Vradi04g07170, Vradi10g03470, Vradi08g09310, Vradi0649s00010, Vradi05g12020, Vradi08g04820, Vradi01g10880, Vradi01g10980, Vradi01g12270, Vradi0122s00210, Vradi07g02910, Vradi01g10810, Vradi11g00100, Vradi10g00540, Vradi11g12290, Vradi0208s00110, Vradi02g06250, Vradi05g00150, Vradi11g02050, Vradi02g13470, Vradi0281s00110, Vradi08g06430, Vradi07g30600,
Vradi0169s00220, Vradi10g02860, Vradi06g05620, Vradi03g03930, Vradi11g01590, Vradi0043s00720, Vradi10g10110, Vradi09g05940, Vradi10g01570, Vradi0183s00010, Vradi08g12090, Vradi09g01910, Vradi05g05300, Vradi08g15770, Vradi10g05860, Vradi07g13280, Vradi0122s00380, Vradi03g01840, Vradi02g04250, Vradi10g08340, Vradi08g12450, Vradi10g09920, Vradi11g09580, Vradi03g02760, Vradi0387s00040,
Vradi05g11030, Vradi02g02370, Vradi07g16420, Vradi06g14130, Vradi08g12310, Vradi10g00190, Vradi06g06760, Vradi0131s00180, Vradi04g02120, Vradi06g15620, Vradi02g09330, Vradi08g12430, Vradi07g02750, Vradi09g01620, Vradi05g00990, Vradi01g01030, Vradi02g14080, Vradi05g11750, Vradi05g21760, Vradi01g12880, Vradi03g04780, Vradi08g00400, Vradi0007s01820, Vradi07g31100, Vradi07g10470,
Vradi06g13330, Vradi07g21400, Vradi0349s00040, Vradi02g04540, Vradi0007s02570, Vradi01g09820, Vradi0133s00020, Vradi05g02560, Vradi07g21010, Vradi0083s01340, Vradi05g18860, Vradi05g17250, Vradi0208s00090, Vradi03g01850, Vradi0100s00100, Vradi10g10960, Vradi08g14270, Vradi01g01350, Vradi05g19280, Vradi11g08830, Vradi03g00500, Vradi06g05460, Vradi06g12640, Vradi08g11290, Vradi05g05560,
Vradi03g07680, Vradi05g18130, Vradi05g06390, Vradi09g02730, Vradi0048s00830, Vradi02g11100, Vradi06g11720, Vradi07g19030, Vradi02g01390, Vradi0194s00290, Vradi0023s00740, Vradi01g00730, Vradi06g01640, Vradi07g12550, Vradi02g05550, Vradi0161s00560, Vradi0253s00050, Vradi01g10900, Vradi11g03240, Vradi0253s00300, Vradi02g02740, Vradi05g15020, Vradi0161s00140, Vradi06g12700, Vradi0417s00060,
Vradi08g16910, Vradi0179s00160, Vradi07g07630, Vradi05g17290, Vradi06g00830, Vradi11g05890, Vradi0083s00340, Vradi05g04780, Vradi02g01730, Vradi02g11720, Vradi07g24660, Vradi04g04030, Vradi04g09340, Vradi09g02180, Vradi08g19160, Vradi0385s00070, Vradi0149s00220, Vradi08g12380, Vradi0048s00390, Vradi08g14350, Vradi02g08380, Vradi08g04590, Vradi06g03500, Vradi01g00530, Vradi07g11490,
Vradi02g01400, Vradi04g08490, Vradi06g11070, Vradi09g03810, Vradi11g04730, Vradi09g05090, Vradi11g03970, Vradi10g04930, Vradi0522s00020, Vradi05g21310, Vradi09g01420, Vradi05g04110, Vradi02g09880, Vradi10g05990, Vradi06g16670, Vradi05g18070, Vradi11g11970, Vradi07g18780, Vradi04g07390, Vradi0207s00050, Vradi05g22650, Vradi06g01960, Vradi09g08340, Vradi06g01820, Vradi10g03750,
Vradi03g07890, Vradi07g27160, Vradi0161s00230, Vradi07g22920, Vradi04g05040, Vradi11g11380, Vradi0228s00100, Vradi10g12470, Vradi08g22300, Vradi08g19790, Vradi11g06310, Vradi0247s00100, Vradi0273s00140, Vradi0007s01680, Vradi02g07250, Vradi08g14800, Vradi11g08090, Vradi02g08170, Vradi04g08690, Vradi06g12870, Vradi05g21100, Vradi01g14430, Vradi09g06280, Vradi08g11870, Vradi07g20740,
Vradi06g12370, Vradi10g07040, Vradi0043s00660, Vradi0292s00100, Vradi10g10300, Vradi08g19470, Vradi0134s00130, Vradi07g26910, Vradi0428s00010, Vradi04g11520, Vradi01g11110, Vradi07g30740, Vradi11g03260, Vradi06g00290, Vradi0332s00120, Vradi08g04650, Vradi05g14510, Vradi0283s00150, Vradi10g00850, Vradi0396s00040, Vradi0007s00100, Vradi07g00250, Vradi05g14280, Vradi08g06250, Vradi05g04280,
Vradi08g19580, Vradi0158s00400, Vradi11g07460, Vradi07g01250, Vradi09g08660, Vradi0154s00380, Vradi05g13930, Vradi05g20680, Vradi06g10800, Vradi09g01110, Vradi0133s00310, Vradi0167s00160, Vradi05g21970, Vradi02g07060, Vradi11g10330, Vradi0161s00500, Vradi02g11710, Vradi08g05590, Vradi11g01800, Vradi08g05390, Vradi0043s00130, Vradi10g03250, Vradi08g18800, Vradi06g02700, Vradi02g03010,
Vradi07g19950, Vradi0007s00590, Vradi08g00680, Vradi11g02570, Vradi05g21660, Vradi08g06420, Vradi0160s00040, Vradi05g12030, Vradi11g10660, Vradi07g01710, Vradi08g11950, Vradi0214s00180, Vradi0007s01030, Vradi0328s00030, Vradi11g04680, Vradi0133s00270, Vradi03g10220, Vradi05g18940, Vradi02g00900, Vradi06g14140, Vradi10g12110, Vradi06g15200, Vradi0180s00070, Vradi05g13080, Vradi04g01390,
Vradi07g18940, Vradi0174s00050, Vradi06g02630, Vradi04g01730, Vradi06g13590, Vradi0183s00200, Vradi10g05400, Vradi05g22750, Vradi05g00700, Vradi1848s00010, Vradi05g18490, Vradi04g11030, Vradi05g19800, Vradi10g06870, Vradi08g17830, Vradi01g14220, Vradi06g08700, Vradi0023s00310, Vradi03g00720, Vradi09g02900, Vradi07g12770, Vradi06g13450, Vradi06g01060, Vradi07g23240, Vradi03g06510,
Vradi01g11420, Vradi07g03390, Vradi08g18470, Vradi08g09550, Vradi01g07720, Vradi0332s00130, Vradi06g07960, Vradi11g11540, Vradi01g01750, Vradi05g09910, Vradi05g20770, Vradi01g11540, Vradi08g07670, Vradi10g08690, Vradi03g09420, Vradi0154s00310, Vradi01g08280, Vradi01g04130, Vradi02g00170, Vradi0083s00600, Vradi02g02830, Vradi11g03340, Vradi06g08080, Vradi07g03880, Vradi05g21850,
Vradi0299s00010, Vradi05g11220, Vradi0133s00130, Vradi02g09930, Vradi01g05140, Vradi08g22550, Vradi0100s00050, Vradi07g19040, Vradi07g18590, Vradi08g14230, Vradi02g00870, Vradi07g17880, Vradi07g26160, Vradi0432s00010, Vradi06g16470, Vradi0310s00010, Vradi05g19060, Vradi05g19760, Vradi08g21030, Vradi0083s00090, Vradi11g03270, Vradi10g01580, Vradi02g08180, Vradi07g18830, Vradi04g01660,
Vradi06g00910, Vradi05g08810, Vradi03g04620, Vradi04g03650, Vradi06g10060, Vradi05g22670, Vradi05g20150, Vradi08g11100, Vradi05g02450, Vradi0134s00070, Vradi05g03520, Vradi05g15680, Vradi04g03780, Vradi01g03870, Vradi10g01040, Vradi03g04610, Vradi0161s00530, Vradi05g03250, Vradi1380s00010, Vradi02g00210, Vradi01g06240, Vradi03g07740, Vradi02g14450, Vradi0190s00070, Vradi01g08130,
Vradi09g08360, Vradi07g02480, Vradi0051s00430, Vradi0048s00560, Vradi02g04550, Vradi02g09750, Vradi02g06580, Vradi0360s00130, Vradi08g13870, Vradi0007s01920, Vradi0283s00050, Vradi09g04090, Vradi03g06880, Vradi0363s00080, Vradi08g11210, Vradi04g00090, Vradi1381s00010, Vradi08g09150, Vradi01g03060, Vradi0051s00120, Vradi05g11310, Vradi11g00700, Vradi05g01650, Vradi07g00040, Vradi01g13380,
Vradi08g05580, Vradi05g19310, Vradi02g01880, Vradi0235s00020, Vradi08g21260, Vradi04g02060, Vradi05g21750, Vradi08g06140, Vradi06g00950, Vradi05g19740, Vradi07g07980, Vradi05g02190, Vradi0007s01560, Vradi0007s02310, Vradi0184s00200, Vradi05g09090, Vradi05g06680, Vradi10g09190, Vradi03g00340, Vradi05g06060, Vradi03g07100, Vradi1019s00010, Vradi08g12830, Vradi11g08050, Vradi05g13380,
Vradi01g09480, Vradi07g04280, Vradi07g30860, Vradi08g21600, Vradi05g07840, Vradi02g01750, Vradi07g20690, Vradi07g11630, Vradi08g01210, Vradi07g07020, Vradi03g04630, Vradi05g15620, Vradi07g08530, Vradi09g09270, Vradi07g11980, Vradi05g10710, Vradi05g21260, Vradi0261s00100, Vradi02g09550, Vradi06g09790, Vradi05g10160, Vradi07g31110, Vradi05g06990, Vradi05g23270, Vradi06g08390,
Vradi07g11280, Vradi08g20400, Vradi06g05830, Vradi07g15860, Vradi08g12580, Vradi04g08910, Vradi08g04600, Vradi0215s00340, Vradi0180s00030, Vradi07g13470, Vradi10g12050, Vradi01g03590, Vradi01g01050, Vradi0043s00630, Vradi04g07970, Vradi01g14560, Vradi11g11500, Vradi01g13820, Vradi06g13820, Vradi0380s00170, Vradi10g01780, Vradi05g01940, Vradi07g26620, Vradi11g00570, Vradi07g05570,
Vradi06g04720, Vradi05g22590, Vradi07g08440, Vradi08g10900, Vradi07g03360, Vradi07g15680, Vradi08g10490, Vradi11g07230, Vradi0407s00010, Vradi10g00340, Vradi0051s00110, Vradi05g08520, Vradi01g11200, Vradi05g21240, Vradi06g06830, Vradi02g06420, Vradi11g08400, Vradi06g05770, Vradi0534s00010, Vradi06g02640, Vradi07g17220, Vradi05g05980, Vradi05g12470, Vradi05g07760, Vradi01g08650,
Vradi06g10270, Vradi03g03550, Vradi01g01060, Vradi01g01020, Vradi07g13250, Vradi05g01000, Vradi09g06150, Vradi07g01910, Vradi05g01400, Vradi01g00220, Vradi02g06810, Vradi08g01690, Vradi09g01810, Vradi02g12540, Vradi10g10460, Vradi08g06170, Vradi07g06150, Vradi0212s00110, Vradi05g19440, Vradi0183s00400, Vradi08g04640, Vradi04g05800, Vradi05g11330, Vradi07g28960, Vradi05g09390,
Vradi04g04000, Vradi01g08120, Vradi07g29830, Vradi05g13110
